A KEGG organism pathway
Organism: Streptomyces ferrugineus (Prokaryotes > Bacteria > Actinomycetota > Streptomyces)
Projected from a reference pathway through KEGG orthologs, so not all of it need apply to this organism.
Only part of this genome's gene assignments is listed here.

[Reactions]
- L-Methionine => S-Adenosyl-L-methionine. Orthophosphate + Diphosphate + S-Adenosyl-L-methionine <=> ATP + L-Methionine + H2O (R00177, EC 2.5.1.6). Catalysed by S-adenosylmethionine synthetase: IM697_15290.
- cis-beta-D-Glucosyl-2-hydroxycinnamate => cis-2-Hydroxycinnamate. cis-beta-D-Glucosyl-2-hydroxycinnamate + H2O <=> cis-2-Hydroxycinnamate + D-Glucose (R04998, EC 3.2.1.21). Catalysed by beta-glucosidase: IM697_09600, IM697_22295, IM697_23145, IM697_32890, IM697_34890; beta-glucosidase: IM697_07115, IM697_08605.

Name of this pathway: Biosynthesis of various plant secondary metabolites - Streptomyces ferrugineus
KEGG pathway sfeu00999
Class: Metabolism > Biosynthesis of other secondary metabolites
